Galactose metabolism - Candida orthopsilosis
KEGG pathway cot00052
Organism: Candida orthopsilosis (Eukaryotes > Fungi > Ascomycetes > Pichiomycetes)
Projected from a reference pathway through KEGG orthologs, so not all of it need apply to this organism.
Class: Metabolism > Carbohydrate metabolism

Galactose degradation, Leloir pathway, galactose => alpha-D-glucose-1P (module M00632, complete in this genome)
1) D-Galactose => alpha-D-Galactose. Reaction R10619. No gene is listed for this step.
2) alpha-D-Galactose => alpha-D-Galactose 1-phosphate. ATP + alpha-D-Galactose <=> ADP + alpha-D-Galactose 1-phosphate (R01092, EC 2.7.1.6). Catalysed by galactokinase: CORT_0B07370.
3) alpha-D-Galactose 1-phosphate + UDP-glucose <=> UDP-alpha-D-galactose + D-Glucose 1-phosphate. UDP-glucose + alpha-D-Galactose 1-phosphate <=> D-Glucose 1-phosphate + UDP-alpha-D-galactose (R00955, EC 2.7.7.12). Catalysed by UDPglucose--hexose-1-phosphate uridylyltransferase: CORT_0B07410.
4) UDP-alpha-D-galactose <=> UDP-glucose. UDP-glucose <=> UDP-alpha-D-galactose (R00291, EC 5.1.3.2). Catalysed by UDP-glucose 4-epimerase: CORT_0B07380.

Further reactions
- D-Tagatose 6-phosphate <=> D-Tagatose 1,6-bisphosphate. D-Tagatose 6-phosphate + ATP <=> D-Tagatose 1,6-bisphosphate + ADP (R03236, EC 2.7.1.11). Catalysed by 6-phosphofructokinase 1: CORT_0F01160, CORT_0G03170.
- D-Tagatose 6-phosphate <=> D-Tagatose 1,6-bisphosphate. CTP + D-Tagatose 6-phosphate <=> CDP + D-Tagatose 1,6-bisphosphate (R03237, EC 2.7.1.11). Catalysed by 6-phosphofructokinase 1: CORT_0F01160, CORT_0G03170.
- D-Tagatose 6-phosphate <=> D-Tagatose 1,6-bisphosphate. UTP + D-Tagatose 6-phosphate <=> UDP + D-Tagatose 1,6-bisphosphate (R03238, EC 2.7.1.11). Catalysed by 6-phosphofructokinase 1: CORT_0F01160, CORT_0G03170.
- D-Tagatose 6-phosphate <=> D-Tagatose 1,6-bisphosphate. ITP + D-Tagatose 6-phosphate <=> IDP + D-Tagatose 1,6-bisphosphate (R03239, EC 2.7.1.11). Catalysed by 6-phosphofructokinase 1: CORT_0F01160, CORT_0G03170.
- alpha-D-Glucose <=> alpha-D-Glucose 6-phosphate. ATP + alpha-D-Glucose <=> ADP + alpha-D-Glucose 6-phosphate (R01786, EC 2.7.1.1). Catalysed by hexokinase: CORT_0D04340, CORT_0D06160, CORT_0G00190.
- Sucrose => D-Glucose + D-Fructose. Sucrose + H2O <=> D-Fructose + D-Glucose (R00801, EC 3.2.1.10). Catalysed by oligo-1,6-glucosidase: CORT_0B11040.
- D-Glucose 1-phosphate <=> UDP-glucose. UTP + D-Glucose 1-phosphate <=> Diphosphate + UDP-glucose (R00289, EC 2.7.7.9). Catalysed by UTP--glucose-1-phosphate uridylyltransferase: CORT_0D03940.
- D-Glucose 1-phosphate <=> alpha-D-Glucose 6-phosphate (R00959, EC 5.4.2.2). Catalysed by phosphoglucomutase: CORT_0A00340, CORT_0C01220.

Modules complete in this genome
- Galactose degradation, Leloir pathway, galactose => alpha-D-glucose-1P (M00632)
- UDP-Gal biosynthesis, Gal => UDP-Gal (M00554)
